Cytoskeleton organisation > microfilament network > actin-membrane compartment interaction > NET-type actin-membrane nexus protein families > actin-binding protein (NET4)
Panicum hallii, MapMan bin assignment (PLAZA 5.0)

Identifier: 20.2.5.1.4
Parent bin: Cytoskeleton organisation > microfilament network > actin-membrane compartment interaction > NET-type actin-membrane nexus protein families

Genes assigned to this bin (3):
- Pahal.3G134000
- Pahal.5G486700
- Pahal.5G486800
